# Nicotinate and nicotinamide metabolism - Parasphingorhabdus cellanae
KEGG pathway parj00760
Organism: Parasphingorhabdus cellanae (Prokaryotes > Bacteria > Alphaproteobacteria > Parasphingorhabdus)
The steps and any description are KEGG's general ones. This genome's genes are matched to them by orthology.
Class: Metabolism > Metabolism of cofactors and vitamins

[NAD biosynthesis, aspartate => quinolinate => NAD (module M00115, complete in this genome)]
1) L-Aspartate => Iminoaspartate. L-Aspartate + Oxygen <=> Iminoaspartate + Hydrogen peroxide (R00481, EC 1.4.3.16). Catalysed by L-aspartate oxidase: nadB (J4G78_05200).
2) Iminoaspartate => Quinolinate. Quinolinate + 2 H2O + Orthophosphate <=> Iminoaspartate + Glycerone phosphate (R04292, EC 2.5.1.72). Catalysed by quinolinate synthase: nadA (J4G78_06115).
3) Quinolinate => Nicotinate D-ribonucleotide. Nicotinate D-ribonucleotide + Diphosphate + CO2 <=> Quinolinate + 5-Phospho-alpha-D-ribose 1-diphosphate (R03348, EC 2.4.2.19). Catalysed by nicotinate-nucleotide pyrophosphorylase (carboxylating): nadC (J4G78_06105).
4) Nicotinate D-ribonucleotide <=> Deamino-NAD+. ATP + Nicotinate D-ribonucleotide <=> Diphosphate + Deamino-NAD+ (R03005, EC 2.7.7.18). Catalysed by nicotinate-nucleotide adenylyltransferase: J4G78_10210.
5) Deamino-NAD+ => NAD+. ATP + Deamino-NAD+ + Ammonia <=> AMP + Diphosphate + NAD+ (R00189, EC 6.3.1.5). Catalysed by NAD+ synthase: J4G78_11265.

[Further reactions]
* Maleamate => Maleic acid. Maleic acid + Ammonia <=> Maleamate + H2O (R03540, EC 3.5.1.107). Catalysed by maleamate amidohydrolase: J4G78_12915, J4G78_12965.
* Maleic acid <=> Fumarate (R01087, EC 5.2.1.1). Catalysed by maleate isomerase: J4G78_07940.
* Succinate semialdehyde => Succinate. Succinate semialdehyde + NAD+ + H2O <=> Succinate + NADH + H+ (R00713, EC 1.2.1.16). Catalysed by succinate-semialdehyde dehydrogenase / glutarate-semialdehyde dehydrogenase: J4G78_14040.
* Succinate semialdehyde => Succinate. Succinate semialdehyde + NADP+ + H2O <=> Succinate + NADPH + H+ (R00714, EC 1.2.1.16, 1.2.1.79). Catalysed by succinate-semialdehyde dehydrogenase / glutarate-semialdehyde dehydrogenase: J4G78_14040.
* (2R,3S)-2,3-Dimethylmalate <=> Propanoate + Pyruvate (R01355, EC 4.1.3.32). Catalysed by 2,3-dimethylmalate lyase: J4G78_07830.
* Nicotinate D-ribonucleotide => Nicotinate D-ribonucleoside. Nicotinate D-ribonucleotide + H2O <=> Nicotinate D-ribonucleoside + Orthophosphate (R03346, EC 3.1.3.5). Catalysed by 5'/3'-nucleotidase: surE (J4G78_06725).
* Deamino-NAD+ => Nicotinate D-ribonucleotide. Deamino-NAD+ + H2O <=> AMP + Nicotinate D-ribonucleotide (R03004, EC 3.6.1.22, 3.6.1.9). Catalysed by NAD+ diphosphatase: nudC (J4G78_05740); nucleoside triphosphate diphosphatase: mazG (J4G78_01015).
* NAD+ => Nicotinamide D-ribonucleotide. NAD+ + H2O <=> AMP + Nicotinamide D-ribonucleotide (R00103, EC 3.6.1.22, 3.6.1.9). Catalysed by NAD+ diphosphatase: nudC; nucleoside triphosphate diphosphatase: mazG.
* Nicotinamide D-ribonucleotide <=> NAD+. ATP + Nicotinamide D-ribonucleotide <=> Diphosphate + NAD+ (R00137, EC 2.7.7.18). Catalysed by nicotinate-nucleotide adenylyltransferase: J4G78_10210.
* NAD+ => NADP+. ATP + NAD+ <=> ADP + NADP+ (R00104, EC 2.7.1.23). Catalysed by NAD+ kinase: J4G78_00635.
* NAD+ <=> NADP+. NADPH + NAD+ <=> NADP+ + NADH (R00112, EC 1.6.1.1). Catalysed by NAD(P) transhydrogenase: sthA (J4G78_14630).
* NAD+ => Nicotinamide. NAD+ + Histone N6-acetyl-L-lysine + H2O <=> Nicotinamide + Histone-L-lysine + O-Acetyl-ADP-ribose + H+ (R10633, EC 2.3.1.286). Catalysed by NAD-dependent protein deacetylase/lipoamidase: J4G78_13780.
* NAD+ => Nicotinamide. NAD+ + Protein N6-acetyl-L-lysine + H2O <=> Nicotinamide + Protein lysine + O-Acetyl-ADP-ribose + H+ (R10634, EC 2.3.1.286). Catalysed by NAD-dependent protein deacetylase/lipoamidase: J4G78_13780.
* NAD+ <=> NADP+. NADPH + NAD+ + H+ <=> NADP+ + NADH + H+ (R13176, EC 7.1.1.1). Catalysed by proton-translocating NAD(P)+ transhydrogenase subunit alpha: J4G78_08725, J4G78_08735; proton-translocating NAD(P)+ transhydrogenase subunit beta: J4G78_08720.
* Nicotinamide D-ribonucleotide => Nicotinate D-ribonucleotide. Nicotinamide D-ribonucleotide + H2O <=> Nicotinate D-ribonucleotide + Ammonia (R02322, EC 3.5.1.42). Catalysed by nicotinamide-nucleotide amidase: J4G78_00965.
* Nicotinamide D-ribonucleotide => Nicotinamide-beta-riboside. Nicotinamide D-ribonucleotide + H2O <=> Nicotinamide-beta-riboside + Orthophosphate (R02323, EC 3.1.3.5). Catalysed by 5'/3'-nucleotidase: surE.

[Compounds on the reference map, across all species]
NAD+; NADP+; Pyruvate; Succinate; L-Aspartate; Glycerone phosphate; Fumarate; Nicotinamide; Propanoate; Succinate semialdehyde; Nicotinate; 4-Aminobutanoate; Nicotinamide D-ribonucleotide; Nicotine; Deamino-NAD+; 2,3-Dimethylmaleate; 6-Hydroxynicotinate; (S)-6-Hydroxynicotine; 2,5-Dihydroxypyridine; Nicotinate D-ribonucleotide; 6-Hydroxypseudooxynicotine; Maleic acid; Maleamate; Methylitaconate; 1-Methylnicotinamide; 2-Methyleneglutarate; (R)-6-Hydroxynicotine; 2,6-Dihydroxypyridine; Nicotinamide-beta-riboside; 2,3,6-Trihydroxypyridine; (2R,3S)-2,3-Dimethylmalate; Quinolinate; 6-Oxo-1,4,5,6-tetrahydronicotinate; Nicotinurate; Iminoaspartate; Nicotinate D-ribonucleoside; N1-Methyl-2-pyridone-5-carboxamide; N1-Methyl-4-pyridone-5-carboxamide; 1-Methylpyrrolinium; 2,6-Dihydroxynicotinate; 2,6-Dihydroxypseudooxynicotine; 4-Methylaminobutyrate; 2,6-Dihydroxy-N-methylmyosmine; Blue pigment; 2-Formylglutarate; (R)-Nicotine; (S)-2-(Hydroxymethyl)glutarate; N-Formylmaleamic acid; 4-Oxo-1-(3-pyridyl)-1-butanone; 3-Succinoylpyridine; 6-Hydroxy-3-succinoylpyridine; Pseudooxynicotine; 3,3'-Bipyridine-2,2',5,5',6,6'-hexol; 5-(N-Methyl-4,5-dihydro-1H-pyrrol-2-yl)pyridin-2-ol; N-Methylmyosmine

[Modules complete in this genome]
* NAD biosynthesis, aspartate => quinolinate => NAD (M00115)

[Related pathways]
* Citrate cycle (TCA cycle); Alanine, aspartate and glutamate metabolism; Tryptophan metabolism; Pyruvate metabolism; C5-Branched dibasic acid metabolism
